TCA cycle, glyoxylate bypass in Rhodobacter capsulatus SB 1003

Genome GCF_000021865.1 (Alphaproteobacteria); 2 of 2 orthologous groups present.

- AceA, Isocitrate lyase (COG2224; EC 4.1.3.1): RCAP_RS16495 (WP_013069034.1, 536 aa)
  D-threo-isocitrate = glyoxylate + succinate
- AceB, Malate synthase (COG2225; EC 2.3.3.9): RCAP_RS04205 (WP_013066583.1, 717 aa), RCAP_RS16490 (WP_013069033.1, 540 aa)
  glyoxylate + acetyl-CoA + H2O = (S)-malate + CoA + H(+)
